Pentose phosphate pathway in Pogonomyrmex barbatus

Class: Carbohydrate degradation. Proteins placed by automatic annotation (unreviewed entries).

Sub-pathway: D-ribose 5-phosphate from D-ribulose 5-phosphate (non-oxidative stage)
Step 1 of 1: ribose-5-phosphate isomerase (EC 5.3.1.6). Genes: LOC105422166 (A0A6I9VT08)
  aldehydo-D-ribose 5-phosphate = D-ribulose 5-phosphate [RHEA:14657]

Sub-pathway: D-glyceraldehyde 3-phosphate and beta-D-fructose 6-phosphate from D-ribose 5-phosphate and D-xylulose 5-phosphate (non-oxidative stage)
Step 2 of 3: transaldolase (EC 2.2.1.2). Genes: LOC105433088 (A0A6I9WRL4)
  D-sedoheptulose 7-phosphate + D-glyceraldehyde 3-phosphate = D-erythrose 4-phosphate + beta-D-fructose 6-phosphate [RHEA:17053]

Sub-pathway: D-ribulose 5-phosphate from D-glucose 6-phosphate (oxidative stage)
Step 1 of 3: glucose-6-phosphate dehydrogenase (NADP(+)) (EC 1.1.1.49); glucose-6-phosphate dehydrogenase [NAD(P)(+)] (EC 1.1.1.363). Genes: LOC105425712 (A0A6I9W1G6)
  D-glucose 6-phosphate + NADP(+) = 6-phospho-D-glucono-1,5-lactone + NADPH + H(+) [RHEA:15841]
Step 3 of 3: phosphogluconate dehydrogenase (NADP(+)-dependent, decarboxylating) (EC 1.1.1.44). Genes: LOC105430779 (A0A6I9WM98)
  6-phospho-D-gluconate + NADP(+) = D-ribulose 5-phosphate + CO2 + NADPH [RHEA:10116]
